Organism: Glycine max
Source: MapMan bin assignment (PLAZA 5.0)

Transcription factor (8):
GAI1, GAI2, LOC100785293, LOC100797336, LOC100799695, LOC100803245, LOC100805968, LOC100814551

Ubiquitin protein ligase (3):
LOC100305532, LOC100306440, LOC100786803

MapMan bin: External stimuli response > salinity > gibberellin-abscisic acid signalling pathways crosstalk
Identifier: 26.6.2
Parent bin: External stimuli response > salinity
Child terms with annotated genes: External stimuli response > salinity > gibberellin-abscisic acid signalling pathways crosstalk > transcription factor (DELLA) (8); External stimuli response > salinity > gibberellin-abscisic acid signalling pathways crosstalk > ubiquitin protein ligase (XERICO) (3)
